ZHX1: predicted functional interactions
Reactome functional interaction network. Organism: Homo sapiens.

ZHX1 has a predicted functional interaction (classifier score) with BHLHE40 (0.94), DLX4 (0.89), ELK3 (0.91), FEV (0.91), HOXB6 (0.89), KLF12 (0.91), KLF15 (0.89), KLF16 (0.91), KLF3 (0.91), KLF8 (0.91), LHX4 (0.93), NFIC (0.91), RBBP7 (0.91), SOX5 (0.91), YY1 (0.91), ZHX2 (0.97), ZHX3 (0.99), ZIC2 (0.91), ZMYND11 (0.92), ZNF33B (0.91), ZNF653 (0.91), ZSCAN26 (0.88).